A KEGG organism pathway
Organism: Pyrenophora tritici-repentis (Eukaryotes > Fungi > Ascomycetes > Dothideomycetes)
Genes are placed on KEGG's reference pathway by orthology. The organism may not use every step.

## Interactions and regulation (reference wiring, genes placed by orthology)
- PtrM4_016370 binds PtrM4_007060 and PtrM4_085180.
- PtrM4_034040 binds PtrM4_095970.
- The complex of PtrM4_035450 + PtrM4_074960 + PtrM4_026000 + PtrM4_138530 binds the complex of PtrM4_125260 + PtrM4_110070 + PtrM4_030280 + PtrM4_042670/PtrM4_039590 + PtrM4_081460.
- PtrM4_140950 binds PtrM4_048200.
- PtrM4_001370 binds PtrM4_018820.
- PtrM4_013660 binds the complex of PtrM4_085180 + PtrM4_120120 + PtrM4_007210.
- The complex of PtrM4_085180 + PtrM4_120120 + PtrM4_007210 binds PtrM4_053610.
- PtrM4_053610 binds PtrM4_018820.
- PtrM4_053010 binds PtrM4_076010.

## Genes
- PtrM4_049820 (6344751): (RefSeq) mRNA cap methyltransferase [K00565; EC 2.1.1.56]
- PtrM4_013660 (90954041): peptide chain release factor subunit 1 [K03265]
- PtrM4_053610 (6345069): peptide chain release factor subunit 3 [K03267]
- PtrM4_003030 (6340126): serine/threonine-protein phosphatase 2A regulatory subunit A [K03456]
- PtrM4_135120 (90957641): serine/threonine-protein phosphatase 2A regulatory subunit B [K04354]
- PtrM4_035010 (6347309): (RefSeq) ApaH, Diadenosine tetraphosphatase and related serine-threonine protein phosphatase [K04382; EC 3.1.3.16]
- PtrM4_140950 (6345870): symplekin [K06100]
- PtrM4_042670 (6345393): (RefSeq) ApaH, Diadenosine tetraphosphatase and related serine-threonine protein phosphatase [K06269; EC 3.1.3.16]
- PtrM4_039590 (6345676): (RefSeq) ApaH, Diadenosine tetraphosphatase and related serine-threonine protein phosphatase [K06269; EC 3.1.3.16]
- PtrM4_076010 (6348572): protein pelota [K06965]
- PtrM4_131770 (6349205): serine/threonine-protein phosphatase 2A regulatory subunit B' [K11584]
- PtrM4_110640 (6343660): (RefSeq) SrmB, Superfamily II DNA and RNA helicase [K12812; EC 5.6.2.7]
- PtrM4_082090 (6349075): RNA-binding protein 8A [K12876]
- PtrM4_000890 (6349710): protein mago nashi [K12877]
- PtrM4_013030 (6339561): THO complex subunit 4 [K12881]
- PtrM4_016370 (6339511): nuclear cap-binding protein subunit 1 [K12882]
- PtrM4_007060 (6340333): nuclear cap-binding protein subunit 2 [K12883]
- PtrM4_127830 (6347831): (RefSeq) SrmB, Superfamily II DNA and RNA helicase [K13025; EC 5.6.2.7]
- PtrM4_018820 (6339889): polyadenylate-binding protein [K13126]
- PtrM4_026480 (6338604): partner of Y14 and mago [K14294]
- PtrM4_075900 (6348561): histone deacetylase complex subunit SAP18 [K14324]
- PtrM4_150650 (90958125): RNA-binding protein with serine-rich domain 1 [K14325]
- PtrM4_085180 (6348208): (RefSeq) Superfamily I DNA and RNA helicase and helicase subunit [K14326; EC 5.6.2.5, 5.6.2.3]
- PtrM4_120120 (6343252): regulator of nonsense transcripts 2 [K14327]
- PtrM4_007210 (6340092): regulator of nonsense transcripts 3 [K14328]
- PtrM4_077140 (6348677): (RefSeq) PAP1, Poly(A) polymerase [K14376; EC 2.7.7.19]
- PtrM4_094860 (6342064): polyadenylate-binding protein 2 [K14396]
- PtrM4_133340 (6349347): cleavage and polyadenylation specificity factor subunit 5 [K14397]
- PtrM4_034040 (6347218): (RefSeq) CLP1, GTPase subunit pre cleavage complex [K14399; EC 2.7.1.78]
- PtrM4_095970 (6341949): pre-mRNA cleavage complex 2 protein Pcf11 [K14400]
- PtrM4_138530 (6346076): cleavage and polyadenylation specificity factor subunit 1 [K14401]
- PtrM4_026000 (6338346): cleavage and polyadenylation specificity factor subunit 2 [K14402]
- PtrM4_074960 (6348472): cleavage and polyadenylation specificity factor subunit 3 [K14403; EC 3.1.27.-]
- PtrM4_035450 (6347351): pre-mRNA 3'-end-processing factor FIP1 [K14405]
- PtrM4_048200 (6344605): cleavage stimulation factor subunit 3 [K14408]
- PtrM4_001370 (6349758): RNA-binding protein Musashi [K14411]
- PtrM4_053010 (6345017): elongation factor 1 alpha-like protein [K14416]
- PtrM4_110070 (6343719): COMPASS component SWD2 [K14962]
- PtrM4_030280 (6349960): protein MPE1 [K15541]
- PtrM4_125260 (6347610): polyadenylation factor subunit 2 [K15542]
- PtrM4_081460 (6349025): (RefSeq) SSU72, RNA polymerase II-interacting protein involved in transcription start site selection [K15544; EC 3.1.3.16]
- PtrM4_083680 (6348323): (RefSeq) SrmB, Superfamily II DNA and RNA helicase [K18655; EC 5.6.2.7]
- PtrM4_012180 (6340180): nucleoporin GLE1 [K18723]

This pathway is mRNA surveillance pathway - Pyrenophora tritici-repentis.
KEGG pathway ptrr03015
Class: Genetic Information Processing > Translation

The mRNA surveillance pathway is a quality control mechanism that detects and degrades abnormal mRNAs. These pathways include nonsense-mediated mRNA decay (NMD), nonstop mRNA decay (NSD), and no-go decay (NGD). NMD is a mechanism that eliminates mRNAs containing premature translation-termination codons (PTCs). In vertebrates, PTCs trigger efficient NMD when located upstream of an exon junction complex (EJC). Upf3, together with Upf1 and Upf2, may signal the presence of the PTC to the 5'end of the transcript, resulting in decapping and rapid exonucleolytic digestion of the mRNA. In the NSD pathway, which targets mRNAs lacking termination codons, the ribosome is believed to translate through the 3' untranslated region and stall at the end of the poly(A) tail. NSD involves an eRF3-like protein, Ski7p, which is hypothesized to bind the empty A site of the ribosome and recruit the exosome to degrade the mRNA from the 3' end. NGD targets mRNAs with stalls in translation elongation for endonucleolytic cleavage in a process involving the Dom34 and Hbs1 proteins.
